# Photosynthesis > photophosphorylation > chlororespiration > NADH dehydrogenase-like (NDH) complex > subcomplex A > component NdhM

Organism: Oropetium thomaeum
Source: MapMan bin assignment (PLAZA 5.0)

Genes assigned to this bin (1):
- Ot_Chr6_g12231

Identifier: 1.1.8.1.2.6
Parent bin: Photosynthesis > photophosphorylation > chlororespiration > NADH dehydrogenase-like (NDH) complex > subcomplex A
